Organism: Legionella parisiensis. Proteins placed by automatic annotation (unreviewed entries).

Sub-pathway: glycine from L-threonine
Step 1 of 2: L-threonine 3-dehydrogenase (EC 1.1.1.103). Genes: tdh (lpari_00716, A0A1E5JUW2)
  L-threonine + NAD(+) = (2S)-2-amino-3-oxobutanoate + NADH + H(+) [RHEA:13161]
Step 2 of 2: glycine C-acetyltransferase (EC 2.3.1.29). Genes: kbl (lpari_00717, A0A1E5JUR2)
  glycine + acetyl-CoA = (2S)-2-amino-3-oxobutanoate + CoA [RHEA:20736]

Pathway: L-threonine degradation via oxydo-reductase pathway (amino-acid degradation) in Legionella parisiensis.
